# Asthma - Neomonachus schauinslandi (Hawaiian monk seal)
KEGG pathway nsu05310
Organism: Neomonachus schauinslandi (Hawaiian monk seal) (Eukaryotes > Animals > Mammals > Carnivora)
Genes are placed on KEGG's reference pathway by orthology. The organism may not use every step.
Class: Human Diseases > Immune disease

Asthma is a complex syndrome with many clinical phenotypes in both adults and children. Its major characteristics include a variable degree of airflow obstruction, bronchial hyperresponsiveness, and airway inflammation. Inhaled allergens encounter antigen presenting cells (APC) that line the airway. Upon recognition of the antigen and activation by APC, naive T cells differentiate into TH2 cells. Activated TH2 stimulate the formation of IgE by B cells. IgE molecules bind to IgE receptors located on mast cells. The crosslinking of mast-cell-bound IgE by allergens leads to the release of biologically active mediators (histamine, leukotrienes) by means of degranulation and, so, to the immediate symptoms of allergy. Mast cells also release chemotactic factors that contribute to the recruitment of inflammatory cells, particularly eosinophils, whose proliferation and differentiation from bone marrow progenitors is promoted by IL-5. The activation of eosinophils leads to release of toxic granules and oxygen free radicals that lead to tissue damage and promote the development of chronic inflammation.

## Interactions and regulation (reference wiring, genes placed by orthology)
* Key: -> activation, -| inhibition, => induced expression, =| repressed expression, --- binding, -+- dissociation, ..> indirect effect, -/- lost interaction, ... state change.
* 110575557 [MHC2] group (110575557 [MHC2], 110575559 [MHC2], 110575560 [MHC2], 110575567 [MHC2], 110575569 [MHC2], 110575634 [MHC2], 110575636 [MHC2], 110575638 [MHC2], 110586717 [MHC2], 110586769 [MHC2], 123325484 [MHC2]) -> 123325714 [TRAV]
* CD40LG -> CD40

## Genes
* TNF (110586713): tumor necrosis factor [K03156]
* CD40 (110579528): tumor necrosis factor receptor superfamily member 5 isoform X1 [K03160]
* CD40LG (110575677): CD40 ligand [K03161]
* 110591202: interleukin-3-like [K04736]
* IL5 (110591077): interleukin-5 [K05428]
* IL4 (110590985): interleukin-4 [K05430]
* IL9 (110591212): interleukin-9 [K05432]
* IL13 (110591204): LOW QUALITY PROTEIN: interleukin-13 [K05435]
* IL10 (110573884): interleukin-10 [K05443]
* 110575557: HLA class II histocompatibility antigen, DQ alpha 2 chain [K06752]
* 110575559: HLA class II histocompatibility antigen, DQ beta 1 chain isoform X1 [K06752]
* 110575560: HLA class II histocompatibility antigen, DO beta chain [K06752]
* 110575567: HLA class II histocompatibility antigen, DM beta chain [K06752]
* 110575569: HLA class II histocompatibility antigen, DM alpha chain [K06752]
* 110575634: HLA class II histocompatibility antigen, DO alpha chain [K06752]
* 110575636: HLA class II histocompatibility antigen, DP alpha 1 chain [K06752]
* 110575638: LOW QUALITY PROTEIN: HLA class II histocompatibility antigen, DP beta 1 chain [K06752]
* 110586717: DLA class II histocompatibility antigen, DR-1 beta chain [K06752]
* 110586769: HLA class II histocompatibility antigen, DR alpha chain [K06752]
* 123325484: LOW QUALITY PROTEIN: DLA class II histocompatibility antigen, DR-1 beta chain-like [K06752]
* FCER1G (110573389): high affinity immunoglobulin epsilon receptor subunit gamma [K07983]
* FCER1A (110573342): high affinity immunoglobulin epsilon receptor subunit alpha [K08089]
* MS4A2 (110575862): high affinity immunoglobulin epsilon receptor subunit beta [K08090]
* 123325714: T cell receptor alpha chain V region [K10784]
* PRG2 (110575815): bone marrow proteoglycan [K10786]
* EPX (110593032): eosinophil peroxidase [K10788; EC 1.11.1.7]
